Biosynthesis of various plant secondary metabolites - Methanosarcina lacustris
KEGG pathway mls00999
Organism: Methanosarcina lacustris (Prokaryotes > Archaea > Methanobacteriota > Methanosarcina)
Projected from a reference pathway through KEGG orthologs, so not all of it need apply to this organism.
Class: Metabolism > Biosynthesis of other secondary metabolites

Reactions:
* L-Methionine => S-Adenosyl-L-methionine. Orthophosphate + Diphosphate + S-Adenosyl-L-methionine <=> ATP + L-Methionine + H2O (R00177, EC 2.5.1.6). Catalysed by S-adenosylmethionine synthetase: MSLAZ_0116, MSLAZ_2514.
* 3-Dehydroshikimate => 3,5-Dehydroshikimate. 3-Dehydroshikimate + NADP+ <=> 3,5-Dehydroshikimate + NADPH + H+ (R12885, EC 1.1.1.25). Catalysed by shikimate dehydrogenase: MSLAZ_0041.
